MapMan bin: Coenzyme metabolism > iron-sulfur cluster assembly machinery > plastid-to-cytosol iron-sulfur cluster transfer
Species: Phyllostachys edulis
Database: MapMan bin assignment (PLAZA 5.0)
Identifier: 7.11.4
Parent bin: Coenzyme metabolism > iron-sulfur cluster assembly machinery
Child terms with annotated genes: Coenzyme metabolism > iron-sulfur cluster assembly machinery > plastid-to-cytosol iron-sulfur cluster transfer > transfer factor (NEET) (1)

Coenzyme metabolism > iron-sulfur cluster assembly machinery > plastid-to-cytosol iron-sulfur cluster transfer > transfer factor (NEET) (1):
PH02Gene45970
